One subsystem of Haecon_GEMv04 (haecon-GEM), a genome-scale metabolic model of Haemonchus contortus: 4 reactions and 1 gene.

reaction | equation | compartment | EC | gene rule | PMID
steroid,reduced ferredoxin:oxygen oxidoreductase (11-hydroxylating) | 11-deoxycortisol + H+ + NADPH + O2 -> cortisol + H2O + NADP+ | mitochondria | 1.14.15.4 | V3C99_012602 | 2592361, 1741400, 9536209
MAR02000 | cortisol + H+ + 2 NADPH + O2 -> 11beta-hydroxyandrost-4-ene-3,17-dione + acetate + 2 H2O + 2 NADP+ | mitochondria | 1.14.15.4, 1.14.99.- | V3C99_012602 | 10049998
MAR01999 | cortisol + H+ + 2 NADPH + O2 -> 11beta-hydroxyandrost-4-ene-3,17-dione + acetate + 2 H2O + 2 NADP+ | cytosol | 1.14.15.4, 1.14.99.9 | V3C99_012602 | 10049998
MAR02001 | cortisol + H+ + 2 NADPH + O2 -> 11beta-hydroxyandrost-4-ene-3,17-dione + acetate + 2 H2O + 2 NADP+ | endoplasmic reticulum | 1.14.15.4, 1.14.99.- | V3C99_012602 | 10049998

Subsystem: Glucocorticoid biosynthesis